Fatty acid beta-oxidation in Algoriphagus locisalis

Class: Lipid metabolism. Proteins placed by automatic annotation (unreviewed entries).

Member: 3-hydroxyacyl-CoA dehydrogenase (EC 1.1.1.35). Genes: SAMN04489724_3754 (A0A1I7D8G4)
  a (3S)-3-hydroxyacyl-CoA + NAD(+) = a 3-oxoacyl-CoA + NADH + H(+) [RHEA:22432]
